One subsystem of 293424.7 (emmamglass/bacterialvaginosis_interactions), a genome-scale metabolic model of uncultured Gardnerella sp.: 10 reactions and 8 genes.
The model file names no subsystems; reactions are grouped by the subsystem or pathway that their identifiers have in BiGG, VMH, KEGG or MetaCyc, so a group may be only a fragment of its pathway.
Gene identifiers with a prefix, such as gvg:HMPREF0421_20869, appear to be sequence matches in KEGG and can belong to other species.

1. Nicotinamide-D-ribonucleotide amidohydrolase, EC 3.5.1.42
   Nicotinamide ribonucleotide + H2O <=> NH3 + Nicotinate ribonucleotide  (cytosol)
   Genes: gvg:HMPREF0421_20869

2. Nicotinate Phosphoribosyltransferase, EC 2.4.2.11
   Nicotinate ribonucleotide + PPi <=> Niacin + PRPP  (cytosol)
   Genes: gva:HMPREF0424_0330

3. Nicotinamidase, EC 3.5.1.19, 3.5.1.4
   Nicotinamide + H2O <=> NH3 + Niacin  (cytosol)
   Genes: tep:TepRe1_1603

4. Atp:Nicotinamide-Nucleotide Adenylyltransferase, Nucleus, EC 2.7.7.1, 2.7.7.18
   ATP + Nicotinate ribonucleotide => PPi + Deamido-NAD  (cytosol)
   Genes: gva:HMPREF0424_1016

5. Nad(+) Synthase (Glutamine-Hydrolysing), EC 6.3.5.1
   Deamido-NAD + H2O + ATP + L-Glutamine => NAD + PPi + AMP + L-Glutamate + 2 H+  (cytosol)
   Genes: gva:HMPREF0424_0887

6. Nicotinate D-ribonucleotide phosphohydrolase, EC 3.1.3.5
   H2O + Nicotinate ribonucleotide => Nicotinate D-ribonucleoside + Phosphate  (cytosol)
   Genes: bih:BIP78_1623

7. Rxnbwi-19.X, EC 2.7.1.23
   ATP + NAD <=> NADP + ADP + H+  (cytosol)
   Genes: gvg:HMPREF0421_20594

8. Atp:Nicotinamide-Nucleotide Adenylyltransferase, Nucleus, EC 2.7.7.1, 2.7.7.18
   ATP + Nicotinamide ribonucleotide <=> NAD + PPi  (cytosol)
   Genes: gva:HMPREF0424_1016

9. Nicotinamide ribonucleotide phosphohydrolase, EC 3.1.3.5
   H2O + Nicotinamide ribonucleotide <=> N-Ribosylnicotinamide + Phosphate  (cytosol)
   Genes: bih:BIP78_1623

10. Nad(P)(+) Transhydrogenase (B-Specific), EC 1.6.1.1, 1.6.1.2, 1.6.1.3
   NAD + NADPH <=> NADH + NADP  (cytosol)
   Genes: lxx:Lxx22580

Subsystem: Nicotinate and nicotinamide metabolism